One subsystem of AGORA2 Murdochiella vaginalis DSM 102237, a genome-scale metabolic model of Murdochiella vaginalis DSM 102237, version 2.01: 10 reactions and 3 genes.
Reactions are grouped by the subsystem they have in other AGORA2 strains.

- ADP alpha-D-glucoside(2-) -> ADP + Glycogen + H+ in the cytoplasm. glycogen synthase (ADPGlc) (EC 2.4.1.21), encoded by BN8034_RS04595.
- Glycogen + phosphate -> D-Glucose 1-phosphate in the cytoplasm. glycogen phosphorylase, encoded by BN8034_RS01430.
- maltopentaose + phosphate <-> D-Glucose 1-phosphate + Maltotetraose in the cytoplasm. Maltodextrin phosphorylase (maltopentaose) (EC 2.4.1.1), encoded by BN8034_RS01430.
- Maltohexaose + phosphate <-> D-Glucose 1-phosphate + maltopentaose in the cytoplasm. Maltodextrin phosphorylase (maltohexaose) (EC 2.4.1.1), encoded by BN8034_RS01430.
- Maltose + maltopentaose -> D-glucose + Maltohexaose in the cytoplasm. Amylomaltase (maltopentaose) (EC 2.4.1.25), encoded by BN8034_RS04755.
- Maltose + phosphate <-> beta D-Glucose 1-phosphate + D-glucose in the cytoplasm. Maltose phosphorylase (EC 2.4.1.8), encoded by BN8034_RS01430.
- Maltose + Maltohexaose -> D-glucose + maltoheptaose in the cytoplasm. Amylomaltase (maltohexaose) (EC 2.4.1.25), encoded by BN8034_RS04755.
- Maltose + Maltotetraose -> D-glucose + maltopentaose in the cytoplasm. Amylomaltase (maltotetraose) (EC 2.4.1.25), encoded by BN8034_RS04755.
- Maltotetraose + phosphate -> D-Glucose 1-phosphate + maltotriose in the cytoplasm. maltodextrin phosphorylase, encoded by BN8034_RS01430.
- Maltose + maltotriose -> D-glucose + Maltotetraose in the cytoplasm. Amylomaltase (maltotriose) (EC 2.4.1.25), encoded by BN8034_RS04755.

Genes: BN8034_RS04755, BN8034_RS01430, BN8034_RS04595

Subsystem: Starch and sucrose metabolism